One subsystem of EMBL GEMs Pseudomonas benzenivorans DSM 8628, a genome-scale metabolic model of Pseudomonas benzenivorans DSM 8628: 14 reactions and 20 genes.
The model file names no subsystems; reactions are grouped by the subsystem or pathway that their identifiers have in BiGG, VMH, KEGG or MetaCyc, so a group may be only a fragment of its pathway.

1. Alanyl aminopeptidase (cys-gly), EC 3.4.13.18
   Cys-Gly + H2O → L-Cysteine + Glycine  (cytosol)
   Genes: WP_090442141.1 or WP_090442831.1 or WP_090442872.1

2. Cysteine synthase  Thiosulfate, EC 2.5.1.47, 2.5.1.49, 4.2.99.8
   O-Acetyl-L-serine + Reduced thioredoxin + Thiosulfate ⇌ Acetate + L-Cysteine + H+ + Sulfite + Oxidized thioredoxin  (cytosol)
   Genes: WP_090446435.1

3. Cysteine Desulfhydrase, EC 4.4.1.8
   L-Cysteine + H2O → Hydrogen sulfide + Ammonium + Pyruvate  (cytosol)
   Genes: WP_090442034.1 or WP_090448305.1

4. Cysteine synthase, EC 2.5.1.65
   O-Acetyl-L-serine + Hydrogen sulfide → Acetate + L-Cysteine + H+  (cytosol)
   Genes: WP_090439288.1 or WP_090441296.1 or WP_090446435.1 or WP_090448118.1 or WP_090448237.1

5. Cysteine desulfurase
   L-Cysteine → L-Alanine + Sulfur  (cytosol)
   Genes: WP_090442872.1

6. Cysteine synthase, EC 2.5.1.47, 2.5.1.65
   O-Acetyl-L-serine + Hydrogen sulfide → Acetate + L-Cysteine  (cytosol)
   Genes: WP_090446435.1

7. Sulfate adenyltransferase, EC 2.7.7.4
   ATP + GTP + H2O + Sulfate → Adenosine 5'-phosphosulfate + GDP + Phosphate + Diphosphate  (cytosol)
   Genes: WP_090444949.1

8. Adenylyl-sulfate kinase, EC 2.7.1.25
   Adenosine 5'-phosphosulfate + ATP → ADP + H+ + 3'-Phosphoadenylyl sulfate  (cytosol)
   Genes: WP_090444509.1 or WP_090448156.1

9. Phosphoadenylyl-sulfate reductase (thioredoxin), EC 1.8.4.8
   3'-Phosphoadenylyl sulfate + Reduced thioredoxin → 2 H+ + Adenosine 3',5'-bisphosphate + Sulfite + Oxidized thioredoxin  (cytosol)
   Genes: WP_090443951.1

10. 3',5'-bisphosphate nucleotidase, EC 3.1.3.7
   H2O + Adenosine 3',5'-bisphosphate → AMP + Phosphate  (cytosol)
   Genes: WP_090443613.1

11. Phosphoadenylyl-sulfate reductase (glutaredoxin), EC 1.8.4.8
   Glutaredoxin (reduced) + 3'-Phosphoadenylyl sulfate → Glutaredoxin (oxidized) + 2 H+ + Adenosine 3',5'-bisphosphate + Sulfite  (cytosol)
   Genes: WP_090441009.1 or WP_090448173.1

12. Serine O-acetyltransferase, EC 2.3.1.30
   Acetyl-CoA + L-Serine ⇌ O-Acetyl-L-serine + CoA  (cytosol)
   Genes: WP_090442866.1 or WP_090444404.1

13. O-acetyl-L-serine sulfhydrylase, EC 2.5.1.47
   O-Acetyl-L-serine + Thiosulfate → Acetate + S-Sulfo-L-cysteine  (cytosol)
   Genes: WP_090446435.1 or WP_090447467.1

14. S-sulfo-L-cysteine sulfite lyase
   2 Reduced glutathione + S-Sulfo-L-cysteine → L-Cysteine + Oxidized glutathione + H+ + Sulfite  (cytosol)

Genes: WP_090444509.1, WP_090448156.1, WP_090446435.1, WP_090442141.1, WP_090442831.1, WP_090442872.1, WP_090443613.1, WP_090442034.1, WP_090448305.1, WP_090439288.1, WP_090441296.1, WP_090448118.1, WP_090448237.1, WP_090443951.1, WP_090441009.1, WP_090448173.1, WP_090444949.1, WP_090442866.1, WP_090444404.1, WP_090447467.1

Subsystem: Cysteine Metabolism